Organism: Columbina picui. Proteins placed by automatic annotation (unreviewed entries).

Member: acetyl-CoA hydrolase (EC 3.1.2.1). Genes: Acot12 (COLPIC_R03457, A0A7K4RVX2)
  butanoyl-CoA + H2O = butanoate + CoA + H(+) [RHEA:40111]
  acetyl-CoA + H2O = acetate + CoA + H(+) [RHEA:20289]
  hexanoyl-CoA + H2O = hexanoate + CoA + H(+) [RHEA:40115]
Other members. Genes: Tmem189 (COLPIC_R10144, A0A7K4RZC7)

Pathway: fatty acid metabolism (lipid metabolism) in Columbina picui.
